One subsystem of EMBL GEMs Nocardia paucivorans NBRC 100373, a genome-scale metabolic model of Nocardia paucivorans NBRC 100373: 14 reactions and 21 genes.
The model file names no subsystems; reactions are grouped by the subsystem or pathway that their identifiers have in BiGG, VMH, KEGG or MetaCyc, so a group may be only a fragment of its pathway.

- CoA + S Succinyldihydrolipoamide -> Succinyl-CoA + Dihydrolipoamide in the cytosol. Oxoglutarate dehydrogenase (dihydrolipoamide S-succinyltransferase) (EC 2.3.1.61), encoded by WP_040793525.1.
- ATP + CoA + Succinate <-> ADP + Phosphate + Succinyl-CoA in the cytosol. Succinyl-CoA synthetase (ADP-forming) (EC 6.2.1.5), encoded by WP_040792137.1 and WP_040792138.1.
- 2-Demethylmenaquinol 8 + Fumarate -> 2-Demethylmenaquinone 8 + Succinate in the cytosol. Fumarate reductase (EC 1.3.99.1), encoded by (WP_040788728.1 and WP_040788729.1 and WP_040788730.1 and WP_040788731.1) or (WP_040788729.1 and WP_040788730.1 and WP_040788731.1 and WP_040793069.1) or (WP_040788729.1 and WP_040788730.1 and WP_040788731.1 and WP_040793070.1).
- Fumarate + H2O <-> L-Malate in the cytosol. Fumarase (EC 4.2.1.2), encoded by WP_040790999.1 or WP_040792021.1.
- L-Malate + NAD+ <-> H+ + NADH + Oxaloacetate in the cytosol. Malate dehydrogenase (EC 1.1.1.37), encoded by WP_040793212.1.
- Acetyl-CoA + H2O + Oxaloacetate -> Citrate + CoA + H+ in the cytosol. Citrate synthase (EC 2.3.3.3), encoded by WP_040788530.1 or WP_040792254.1 or WP_083873929.1.
- Citrate <-> Isocitrate in the cytosol. Aconitase (EC 4.2.1.3), encoded by WP_085995152.1.
- Isocitrate + NADP+ <-> 2-Oxoglutarate + CO2 + NADPH in the cytosol. Isocitrate dehydrogenase (NADP) (EC 1.1.1.42), encoded by WP_040788712.1.
- 2-Oxoglutarate + H+ -> CO2 + Succinic semialdehyde in the cytosol. 2 oxoglutarate decarboxylase (EC 4.1.1.71), encoded by WP_083874581.1.
- Citrate -> Acetate + Oxaloacetate in the cytosol. Citrate lyase (EC 4.1.3.6), encoded by WP_051133518.1.
- L-Malate + Ubiquinone-8 -> Oxaloacetate + Ubiquinol-8 in the cytosol. Malate dehydrogenase (ubiquinone 8 as acceptor), encoded by WP_040791389.1.
- L-Malate + Menaquinone 8 -> Menaquinol 8 + Oxaloacetate in the cytosol. Malate dehydrogenase (menaquinone 8 as acceptor), encoded by WP_040791389.1.
- Fumarate + Menaquinol 8 -> Menaquinone 8 + Succinate in the cytosol. Fumarate reductase, encoded by (WP_040788728.1 and WP_040788729.1 and WP_040788730.1 and WP_040788731.1) or (WP_040788729.1 and WP_040788730.1 and WP_040788731.1 and WP_040793069.1) or (WP_040788729.1 and WP_040788730.1 and WP_040788731.1 and WP_040793070.1).
- FADH2 + Fumarate -> FAD + Succinate in the cytosol. Succinate dehydrogenase (EC 1.3.5.1), encoded by WP_040787899.1 or (WP_040788728.1 and WP_040788729.1 and WP_040788730.1 and WP_040788731.1) or (WP_040788729.1 and WP_040788730.1 and WP_040788731.1 and WP_040793069.1) or (WP_040788729.1 and WP_040788730.1 and WP_040788731.1 and WP_040793070.1).

Genes: WP_085995152.1, WP_040793525.1, WP_051133518.1, WP_040788530.1, WP_040792254.1, WP_083873929.1, WP_040788728.1, WP_040788729.1, WP_040788730.1, WP_040788731.1, WP_040793069.1, WP_040793070.1, WP_040790999.1, WP_040792021.1, WP_040788712.1, WP_040793212.1, WP_040791389.1, WP_083874581.1, WP_040787899.1, WP_040792137.1, WP_040792138.1

Subsystem: Citric Acid Cycle